Organism: Allocatelliglobosispora scoriae. Proteins placed by automatic annotation (unreviewed entries).

Other members. Genes: pup (F4553_007288, A0A841C0E8), prcB (F4553_007289, A0A841C1Q0), prcA (F4553_007290, A0A841C1V3), pafA (F4553_007294, A0A841C4G4)

Pathway: proteasomal Pup-dependent pathway (protein degradation) in Allocatelliglobosispora scoriae.
